EMBL GEMs Paenisporosarcina indica PN2: Pyruvate metabolism
Organism: Paenisporosarcina indica PN2
6 reactions and 5 genes.
The model file names no subsystems; reactions are grouped by the subsystem or pathway that their identifiers have in BiGG, VMH, KEGG or MetaCyc, so a group may be only a fragment of its pathway.

1. Acetyl-CoA synthetase, EC 6.2.1.1
   Acetate + ATP + CoA → Acetyl-CoA + AMP + Diphosphate  (cytosol)
   Genes: WP_075620086.1

2. Phosphotransacetylase, EC 2.3.1.8
   Acetyl-CoA + Phosphate ⇌ Acetyl phosphate + CoA  (cytosol)
   Genes: WP_075618425.1

3. Succinyl-CoA:acetate CoA transferase, EC 2.8.3.18
   Acetate + Succinyl-CoA ⇌ Acetyl-CoA + Succinate  (cytosol)
   Genes: WP_075618189.1

4. Alcohol dehydrogenase (ethanol), EC 1.1.1.71
   Ethanol + NAD+ ⇌ Acetaldehyde + H+ + NADH  (cytosol)
   Genes: WP_075618856.1

5. Lactate racemase, EC 5.1.2.1
   L-Lactate ⇌ D-Lactate  (cytosol)

6. Oxaloacetate decarboxylase, EC 4.1.1.3
   H+ + Oxaloacetate → CO2 + Pyruvate  (cytosol)
   Genes: WP_075617463.1

Genes: WP_075620086.1, WP_075618856.1, WP_075617463.1, WP_075618425.1, WP_075618189.1